One subsystem of EMBL GEMs Roseospirillum parvum 930I, a genome-scale metabolic model of Roseospirillum parvum 930I: 3 reactions and 3 genes.
The model file names no subsystems; reactions are grouped by the subsystem or pathway that their identifiers have in BiGG, VMH, KEGG or MetaCyc, so a group may be only a fragment of its pathway.

reaction | equation | compartment | EC | gene rule | PMID
HSDx | L-Homoserine + NAD+ <-> L-Aspartate 4-semialdehyde + H+ + NADH | cytosol | 1.1.1.3 | WP_092618637.1 | -
L-allo-Threonine Aldolase | L-Allo-threonine -> Acetaldehyde + Glycine | cytosol | 4.1.2.5 | WP_092616990.1 or WP_092621669.1 | -
Threonine aldolase | L-Threonine -> Acetaldehyde + Glycine | cytosol | 4.1.2.5 | WP_092616990.1 or WP_092621669.1 | -

Subsystem: Glycine, serine, alanine, and threonine metabolism